Organism: Secale cereale
Source: MapMan bin assignment (PLAZA 5.0)

Genes assigned to this bin (2):
- GWHGASIY014067
- GWHGASIY014073

MapMan bin: Coenzyme metabolism > iron-sulfur cluster assembly machinery > mitochondrial ISC system > assembly phase > adrenodoxin oxidoreductase
Identifier: 7.11.2.1.6
Parent bin: Coenzyme metabolism > iron-sulfur cluster assembly machinery > mitochondrial ISC system > assembly phase
